Pathway: Glycolysis / Gluconeogenesis - Luteimonas fraxinea
KEGG pathway lfx00010
Organism: Luteimonas fraxinea (Prokaryotes > Bacteria > other Gammaproteobacteria > Luteimonas)
Projected from a reference pathway through KEGG orthologs, so not all of it need apply to this organism.
Class: Metabolism > Carbohydrate metabolism

Glycolysis is the process of converting glucose into pyruvate and generating small amounts of ATP (energy) and NADH (reducing power). It is a central pathway that produces important precursor metabolites: six-carbon compounds of glucose-6P and fructose-6P and three-carbon compounds of glycerone-P, glyceraldehyde-3P, glycerate-3P, phosphoenolpyruvate, and pyruvate. Acetyl-CoA, another important precursor metabolite, is produced by oxidative decarboxylation of pyruvate. When the enzyme genes of this pathway are examined in completely sequenced genomes, the reaction steps of three-carbon compounds from glycerone-P to pyruvate form a conserved core module, which is found in almost all organisms and which sometimes contains operon structures in bacterial genomes. Gluconeogenesis is a synthesis pathway of glucose from noncarbohydrate precursors. It is essentially a reversal of glycolysis with minor variations of alternative paths.

## Glycolysis (Embden-Meyerhof pathway), glucose => pyruvate (module M00001, complete in this genome)
(1) alpha-D-Glucose => alpha-D-Glucose 6-phosphate. ATP + alpha-D-Glucose <=> ADP + alpha-D-Glucose 6-phosphate (R01786, EC 2.7.1.2). Catalysed by glucokinase: glk (LU699_01075).
(2) alpha-D-Glucose 6-phosphate <=> D-Fructose 6-phosphate (R13199, EC 5.3.1.9). Catalysed by glucose-6-phosphate isomerase: pgi (LU699_14325).
(3) D-Fructose 6-phosphate => D-Fructose 1,6-bisphosphate. ATP + D-Fructose 6-phosphate <=> ADP + D-Fructose 1,6-bisphosphate (R00756, EC 2.7.1.11). Catalysed by ATP-dependent phosphofructokinase / diphosphate-dependent phosphofructokinase: LU699_10175.
(4) D-Fructose 1,6-bisphosphate <=> Glycerone phosphate + D-Glyceraldehyde 3-phosphate (R01068, EC 4.1.2.13). Catalysed by fructose-bisphosphate aldolase, class I: LU699_07545, LU699_12880.
(5) Glycerone phosphate <=> D-Glyceraldehyde 3-phosphate. D-Glyceraldehyde 3-phosphate <=> Glycerone phosphate (R01015, EC 5.3.1.1). Catalysed by triosephosphate isomerase (TIM): tpiA (LU699_14545).
(6) D-Glyceraldehyde 3-phosphate <=> 3-Phospho-D-glyceroyl phosphate. D-Glyceraldehyde 3-phosphate + Orthophosphate + NAD+ <=> 3-Phospho-D-glyceroyl phosphate + NADH + H+ (R01061, EC 1.2.1.12). Catalysed by glyceraldehyde 3-phosphate dehydrogenase (phosphorylating): gap (LU699_12845).
(7) 3-Phospho-D-glyceroyl phosphate <=> 3-Phospho-D-glycerate. ATP + 3-Phospho-D-glycerate <=> ADP + 3-Phospho-D-glyceroyl phosphate (R01512, EC 2.7.2.3). Catalysed by phosphoglycerate kinase: LU699_12860.
(8) 3-Phospho-D-glycerate <=> 2-Phospho-D-glycerate. 2-Phospho-D-glycerate <=> 3-Phospho-D-glycerate (R01518, EC 5.4.2.12). Catalysed by 2,3-bisphosphoglycerate-independent phosphoglycerate mutase: gpmI (LU699_09445).
(9) 2-Phospho-D-glycerate <=> Phosphoenolpyruvate. 2-Phospho-D-glycerate <=> Phosphoenolpyruvate + H2O (R00658, EC 4.2.1.11). Catalysed by enolase 1/2/3: eno (LU699_14175).
(10) Phosphoenolpyruvate => Pyruvate. ATP + Pyruvate <=> ADP + Phosphoenolpyruvate (R00200, EC 2.7.1.40). Catalysed by pyruvate kinase: pyk (LU699_12875).

## Pyruvate oxidation, pyruvate => acetyl-CoA (module M00307, complete in this genome)
(1) Pyruvate + Thiamin diphosphate => 2-(alpha-Hydroxyethyl)thiamine diphosphate. Pyruvate + Thiamin diphosphate <=> 2-(alpha-Hydroxyethyl)thiamine diphosphate + CO2 (R00014, EC 1.2.4.1). Catalysed by pyruvate dehydrogenase E1 component: aceE (LU699_06970).
(2) 2-(alpha-Hydroxyethyl)thiamine diphosphate + Enzyme N6-(lipoyl)lysine <=> [Dihydrolipoyllysine-residue acetyltransferase] S-acetyldihydrolipoyllysine + Thiamin diphosphate (R03270, EC 1.2.4.1). Catalysed by pyruvate dehydrogenase E1 component: aceE.
(3) [Dihydrolipoyllysine-residue acetyltransferase] S-acetyldihydrolipoyllysine <=> Acetyl-CoA + Enzyme N6-(dihydrolipoyl)lysine. Acetyl-CoA + Enzyme N6-(dihydrolipoyl)lysine <=> CoA + [Dihydrolipoyllysine-residue acetyltransferase] S-acetyldihydrolipoyllysine (R02569, EC 2.3.1.12). Catalysed by pyruvate dehydrogenase E2 component (dihydrolipoyllysine-residue acetyltransferase): aceF (LU699_11205).
  Alternative to steps 1-3: Pyruvate => Acetyl-CoA. Pyruvate + CoA + NAD+ <=> Acetyl-CoA + CO2 + NADH + H+ (R00209, EC 1.2.1.104). Catalysed by pyruvate dehydrogenase E1 component: aceE; dihydrolipoyl dehydrogenase: lpdA (LU699_00980), lpdA (LU699_11215), lpdA (LU699_17770); pyruvate dehydrogenase E2 component (dihydrolipoyllysine-residue acetyltransferase): aceF.
(4) Enzyme N6-(dihydrolipoyl)lysine <=> Enzyme N6-(lipoyl)lysine. Enzyme N6-(dihydrolipoyl)lysine + NAD+ <=> Enzyme N6-(lipoyl)lysine + NADH + H+ (R07618, EC 1.8.1.4). Catalysed by dihydrolipoyl dehydrogenase: lpdA.

## Further reactions
  D-Fructose 1,6-bisphosphate => D-Fructose 6-phosphate. D-Fructose 1,6-bisphosphate + H2O <=> D-Fructose 6-phosphate + Orthophosphate (R00762, EC 3.1.3.11). Catalysed by fructose-1,6-bisphosphatase I: LU699_08970.
  beta-D-Glucose => beta-D-Glucose 6-phosphate. ATP + beta-D-Glucose <=> ADP + beta-D-Glucose 6-phosphate (R01600, EC 2.7.1.2). Catalysed by glucokinase: glk.
  alpha-D-Glucose 6-phosphate <=> beta-D-Glucose 6-phosphate (R02739, EC 5.1.3.15, 5.3.1.9). Catalysed by glucose-6-phosphate 1-epimerase: LU699_00455; glucose-6-phosphate isomerase: pgi.
  alpha-D-Glucose 6-phosphate <=> beta-D-Fructose 6-phosphate (R02740, EC 5.3.1.9). Catalysed by glucose-6-phosphate isomerase: pgi.
  D-Fructose 6-phosphate <=> D-Fructose 1,6-bisphosphate. Diphosphate + D-Fructose 6-phosphate <=> Orthophosphate + D-Fructose 1,6-bisphosphate (R00764, EC 2.7.1.90). Catalysed by ATP-dependent phosphofructokinase / diphosphate-dependent phosphofructokinase: LU699_10175.
  Pyruvate <=> Phosphoenolpyruvate. ATP + Pyruvate + H2O <=> AMP + Phosphoenolpyruvate + Orthophosphate (R00199, EC 2.7.9.2). Catalysed by pyruvate, water dikinase: ppsA (LU699_17715).
  Acetate => Acetyl-CoA. ATP + Acetate + CoA <=> AMP + Diphosphate + Acetyl-CoA (R00235, EC 6.2.1.1). Catalysed by acetyl-CoA synthetase: acs (LU699_10750).
  Acetaldehyde <=> Acetate. Acetaldehyde + NAD+ + H2O <=> Acetate + NADH + H+ (R00710, EC 1.2.1.3). Catalysed by aldehyde dehydrogenase (NAD+): LU699_07600.
  Ethanol <=> Acetaldehyde. Ethanol + NADP+ <=> Acetaldehyde + NADPH + H+ (R00746, EC 1.1.1.2). Catalysed by alcohol dehydrogenase (NADP+): LU699_11145.
  Ethanol <=> Acetaldehyde. Ethanol + NAD+ <=> Acetaldehyde + NADH + H+ (R00754, EC 1.1.1.1). Catalysed by S-(hydroxymethyl)glutathione dehydrogenase / alcohol dehydrogenase: LU699_07135.
  D-Glucose 1-phosphate => alpha-D-Glucose. D-Glucose 1-phosphate + H2O <=> alpha-D-Glucose + Orthophosphate (R00947, EC 3.1.3.10). Catalysed by glucose-1-phosphatase: LU699_10240.
  D-Glucose 1-phosphate <=> alpha-D-Glucose 6-phosphate (R00959, EC 5.4.2.2). Catalysed by phosphomannomutase / phosphoglucomutase: LU699_08410, LU699_11975.

## Modules complete in this genome
  Glycolysis, core module involving three-carbon compounds (M00002)
  Glycolysis (Embden-Meyerhof pathway), glucose => pyruvate (M00001)
  Pyruvate oxidation, pyruvate => acetyl-CoA (M00307)
